# Monobactam biosynthesis - Marinithermus hydrothermalis
KEGG pathway mhd00261
Organism: Marinithermus hydrothermalis (Prokaryotes > Bacteria > Deinococcota > Marinithermus)
Projected from a reference pathway through KEGG orthologs, so not all of it need apply to this organism.
Class: Metabolism > Biosynthesis of other secondary metabolites

[Reactions]
* L-Aspartate => 4-Phospho-L-aspartate. ATP + L-Aspartate <=> ADP + 4-Phospho-L-aspartate (R00480, EC 2.7.2.4). Catalysed by aspartate kinase: Marky_1492.
* Sulfate => Adenylyl sulfate. ATP + Sulfate <=> Diphosphate + Adenylyl sulfate (R00529, EC 2.7.7.4). Catalysed by sulfate adenylyltransferase: Marky_1832, Marky_1865.
* Pyruvate + L-Aspartate 4-semialdehyde => (2S,4S)-4-Hydroxy-2,3,4,5-tetrahydrodipicolinate. L-Aspartate 4-semialdehyde + Pyruvate <=> (2S,4S)-4-Hydroxy-2,3,4,5-tetrahydrodipicolinate + H2O (R10147, EC 4.3.3.7). Catalysed by 4-hydroxy-tetrahydrodipicolinate synthase: Marky_1261.

[Other genes on the map]
* Marky_1381: aspartate-semialdehyde dehydrogenase [K00133; EC 1.2.1.11]
